Complement C1r subcomponent (Complement C1s subcomponent, C1S, UniProt Q0VCX1)

Organism: Bos taurus
EC: 3.4.21.42

Function:
C1s B chain is a serine protease that combines with C1q and C1r to form C1, the first component of the classical pathway of the complement system. C1r activates C1s so that it can, in turn, activate C2 and C4 (By similarity).

Reactions it takes part in:
Complement C1r subcomponent + Complement C1s subcomponent + Calcium => C1r,C1s Complex